Pathway: Pinene, camphor and geraniol degradation - Nitrosomonas eutropha
KEGG pathway net00907
Organism: Nitrosomonas eutropha (Prokaryotes > Bacteria > Betaproteobacteria > Nitrosomonas)
Derived from the reference map by orthology, which does not show that the pathway is active here.
Class: Metabolism > Metabolism of terpenoids and polyketides

Reactions
7-Methyl-3-oxo-6-octenoyl-CoA => 5-Methylhex-4-enoyl-CoA. 7-Methyl-3-oxo-6-octenoyl-CoA + CoA <=> 5-Methylhex-4-enoyl-CoA + Acetyl-CoA (R08091, EC 2.3.1.16). Catalysed by acetyl-CoA acyltransferase: Neut_0725.
5-Methyl-3-oxo-4-hexenoyl-CoA => 3-Methylcrotonyl-CoA. 5-Methyl-3-oxo-4-hexenoyl-CoA + CoA <=> 3-Methylcrotonyl-CoA + Acetyl-CoA (R08095, EC 2.3.1.16). Catalysed by acetyl-CoA acyltransferase: Neut_0725.
